EMBL GEMs Bermanella marisrubri RED65, a genome-scale metabolic model of Bermanella marisrubri RED65: subsystems with one or two reactions
The model file names no subsystems; reactions are grouped by the subsystem or pathway that their identifiers have in BiGG, VMH, KEGG or MetaCyc, so a group may be only a fragment of its pathway.

Benzoate degradation
1. 3-oxoadipyl-CoA thiolase (3OXCOAT), EC 2.3.1.174
   CoA + 3-Oxoadipyl-CoA => Acetyl-CoA + Succinyl-CoA  (cytosol)
   Genes: WP_007017891.1

Aminosugars metabolism
1. Phosphoacetylglucosamine mutase (ACGAMPM), EC 5.4.2.3
   N-Acetyl-D-glucosamine 6-phosphate <=> N-Acetyl-D-glucosamine 1-phosphate  (cytosol)

Fatty Acid Degradation
1. Acyl-CoA dehydrogenase (butanoyl-CoA) (ACOAD1), EC 1.3.99.2
   Crotonoyl-CoA + H+ + NADH => Butanoyl-CoA + NAD+  (cytosol)
   Genes: WP_007017580.1 or WP_007018781.1
2. Acyl-CoA dehydrogenase (hexanoyl-CoA) (ACOAD2), EC 1.3.1.44
   H+ + Trans-Hex-2-enoyl-CoA + NADH => Hexanoyl-CoA (n-C6:0CoA) + NAD+  (cytosol)
   Genes: WP_007017580.1 or WP_007018459.1 or WP_007018781.1

Vitamins and Cofactor Biosynthesis
1. Acyl Carrier Protein Synthase (ACPS), EC 3.6.1.-
   CoA + H2O => 2 H+ + Pantetheine 4'-phosphate + Adenosine 3',5'-bisphosphate  (cytosol)
   Genes: WP_083771951.1
2. Phosphopantothenate-cysteine ligase (PPNCL), EC 6.3.2.5
   D-4'-Phosphopantothenate + CTP + L-Cysteine => N-((R)-4-Phosphopantothenoyl)-L-cysteine + CDP + H+ + Phosphate  (cytosol)
   Genes: WP_007018008.1

Coenzymes and prosthetic groups
1. 4 amino 5 hydroxymethyl 2 methylpyrimidine synthetase (AHMMPS_1)
   5-amino-1-(5-phospho-D-ribosyl)imidazole + H2O => 4-Amino-5-hydroxymethyl-2-methylpyrimidine + Glycolaldehyde + 0.5 O2 + Phosphate  (cytosol)
   Genes: WP_007019286.1

IMP Biosynthesis
1. Phosphoribosylaminoimidazole carboxylase (AIRCr), EC 4.1.1.21
   5-amino-1-(5-phospho-D-ribosyl)imidazole + CO2 <=> 5-amino-1-(5-phospho-D-ribosyl)imidazole-4-carboxylate + H+  (cytosol)
   Genes: WP_007016806.1 and WP_007016807.1

Stickland Reaction
1. D-alanine transaminase (ALATA_D), EC 2.6.1.21
   2-Oxoglutarate + D-Alanine <=> D-Glutamate + Pyruvate  (cytosol)
   Genes: WP_007018211.1

Redox Metabolism
1. Peroxidase (multiple substrates) (PRDX), EC 1.11.1.7
   Hydrogen peroxide + Methanol => Formaldehyde + 2 H2O  (cytosol)
   Genes: WP_007018872.1
2. Aldehyde dehydrogenase  formaldehyde  NAD (ALDD1), EC 1.2.1.46
   Formaldehyde + H2O + NAD+ => Formate + 2 H+ + NADH  (cytosol)
   Genes: WP_007018431.1

Alternate Carbon and Nitrogen source, Amines and Polyamines Metabolism
1. Betaine-aldehyde dehydrogenase (BETALDHy), EC 1.2.1.8
   Betaine aldehyde + H2O + NADP+ => Glycine betaine + 2 H+ + NADPH  (cytosol)
   Genes: WP_007017002.1
2. CHOLINE-SULFATASE-RXN (CHOLSH), EC 3.1.6.6
   H2O + Choline sulfate => Choline + H+ + Sulfate  (cytosol)

Other Amino Acid Metabolism
1. Choline dehydrogenase (CHOLD), EC 1.1.1.1
   Choline + NAD+ => Betaine aldehyde + H+ + NADH  (cytosol)
   Genes: WP_007017380.1 or WP_007017808.1 or WP_040297544.1

Transport, ABC system
1. Choline sulfate ABC transporter (CHOLSabc)
   ATP [cytosol] + H2O [cytosol] + Choline sulfate [periplasm] => ADP [cytosol] + H+ [cytosol] + Phosphate [cytosol] + Choline sulfate [cytosol]
2. Urea transport via ABC system (periplasm) (UREAabcpp)
   ATP [cytosol] + H2O [cytosol] + Urea [periplasm] => ADP [cytosol] + H+ [cytosol] + Phosphate [cytosol] + Urea [cytosol]
   Genes: WP_007016660.1 and WP_007016661.1 and WP_007016662.1 and WP_007016663.1 and WP_007016664.1

Putative Transporters
1. Cyanate transport via proton symport (CYNTt2)
   Cyanate [extracellular space] + H+ [extracellular space] => Cyanate [cytosol] + H+ [cytosol]
2. 3-phenylpropionate transport via proton symport, reversible (PPPNt2r)
   H+ [extracellular space] + Phenylpropanoate [extracellular space] <=> H+ [cytosol] + Phenylpropanoate [cytosol]
   Genes: WP_007017037.1

UTP/CTP de novo Synthesis
1. DHORD3, EC 1.3.3.1
   (S)-Dihydroorotate + Menaquinone 6 <=> Orotate + Menaquinol 6  (cytosol)

Riboflavin metabolism
1. GTP cyclohydrolase II (GTPCII)
   GTP + 3 H2O => Formate + 2 H+ + Diphosphate + 2 5 Diamino 6 hydroxy 4 5 phosphoribosylamino pyrimidine  (cytosol)
   Genes: WP_007018179.1
2. Diaminohydroxyphosphoribosylaminopyrimidine deaminase (DHPPDA)
   H+ + H2O + 2 5 Diamino 6 hydroxy 4 5 phosphoribosylamino pyrimidine => 5-Amino-6-(5'-phosphoribosylamino)uracil + Ammonium  (cytosol)
   Genes: WP_007018181.1

Fatty acid activation
1. Fatty acid  CoA ligase  hexadecanoate (FACOAL160), EC 6.2.1.3
   ATP + CoA + Hexadecanoate (n-C16:0) => AMP + Palmitoyl-CoA (n-C16:0CoA) + Diphosphate  (cytosol)
   Genes: WP_007017556.1

Fructose and mannose metabolism
1. D Fructose 1 phosphate D glyceraldehyde 3 phosphate lyase (FBA2), EC 4.1.2.13
   D-Fructose 1-phosphate <=> Dihydroxyacetone phosphate + D-Glyceraldehyde  (cytosol)

Central Metabolism
1. Glycerol-3-phosphate dehydrogenase (FAD) (G3PD), EC 1.1.99.5
   FAD + Glycerol 3-phosphate => Dihydroxyacetone phosphate + FADH2  (cytosol)
   Genes: WP_007017724.1

Glycolysis
1. GADktpp, EC 1.1.99.3
   FAD [cytosol] + D-Gluconate [periplasm] <=> FADH2 [cytosol] + 2-Dehydro-D-gluconate [periplasm]
   Genes: WP_007017087.1 and WP_007018066.1

One carbon pool by folate
1. Glycine cleavage complex (GCCb), EC 2.1.2.10
   5,6,7,8-Tetrahydrofolate + S Aminomethyldihydrolipoylprotein => 5,10-Methylenetetrahydrofolate + Ammonium + Dihydrolipolprotein  (cytosol)
   Genes: WP_007018510.1

Glyoxylate and dicarboxylate metabolism
1. Glycolate oxidase (GLYCTO1), EC 1.1.3.15
   Glycolate + O2 => Glyoxylate + Hydrogen peroxide  (cytosol)
   Genes: WP_007017723.1
2. Glyoxylate oxidase (GLXO1)
   Glyoxylate + H2O + NAD+ => 2 H+ + NADH + Oxalate  (cytosol)
   Genes: WP_007017374.1

Glycerolipid metabolism
1. D-Glyceraldehyde dehydrogenase (GLYALDDr), EC 1.2.1.3
   D-Glyceraldehyde + H2O + NAD+ => (R)-Glycerate + 2 H+ + NADH  (cytosol)
   Genes: WP_007017374.1

Calvin cycle/Pentose phosphate pathway
1. Glyoxalase I; Ni-dependent (GLYOX_1), EC 4.4.1.5
   (R)-S-Lactoylglutathione <=> Reduced glutathione + Methylglyoxal  (cytosol)
   Genes: WP_007016934.1

Glutathione metabolism
1. Glutathione peridoxase (GTHPi), EC 1.11.1.9
   2 Reduced glutathione + Hydrogen peroxide => Oxidized glutathione + 2 H2O  (cytosol)
   Genes: WP_007017061.1 or WP_007018619.1

Butanoate metabolism
1. HCO3 equilibration reaction (HCO3E), EC 4.2.1.1
   CO2 + H2O <=> H+ + Bicarbonate  (cytosol)
   Genes: WP_007017477.1 (can also be spontaneous)

Tyrosine metabolism
1. 2-hydroxyhepta-2,4-diene-1,7-dioate isomerase (HHDDI)
   2-Hydroxyhepta-2-4-dienedioate <=> 2-Oxohept-3-ene-1,7-dioate  (cytosol)
   Genes: WP_007018552.1

Terpenoid backbone biosynthesis
1. Hydroxymethylglutaryl-CoA lyase (HMGL), EC 4.1.3.4
   Hydroxymethylglutaryl CoA => Acetoacetate + Acetyl-CoA  (cytosol)
   Genes: WP_007016842.1

Energy Metabolism
1. Ferredoxin NADH linked hydrogenase (HYDFDN)
   3 H+ + NADH + Ferredoxin (reduced form 4:2) => 2 H2 + NAD+ + Ferredoxin (oxidized form 4:2)  (cytosol)

Channel-type facilitator
1. Potassium transport out via proton antiport (Kt3r)
   Potassium [cytosol] + H+ [extracellular space] => H+ [cytosol] + Potassium [extracellular space]
   Genes: WP_007018901.1 or WP_007018902.1 or WP_007018903.1 or WP_007018905.1 or WP_007018906.1

Anaplerotic Pathway
1. Lactate dehydrogenase (LACD)
   Menaquinol 8 + 2 Pyruvate + Dihydrolipoyl carrier protein LarG <=> 2 D-Lactate + Menaquinone 8 + Lipoyl carrier protein LarG  (cytosol)

Nucleotide Metabolism
1. 5-Methylcytosine aminohydrolase (MCSNAH), EC 3.5.4.1
   H+ + H2O + 5-Methylcytosine <=> Ammonium + Thymine  (cytosol)
   Genes: WP_007018885.1

Polyprenyl Metabolism
1. 2C-methyl-D-erythritol 2,4 cyclodiphosphate dehydratase (MECDPDH)
   2-C-methyl-D-erythritol 2,4-cyclodiphosphate + H+ => 1-hydroxy-2-methyl-2-(E)-butenyl 4-diphosphate + H2O  (cytosol)
   Genes: WP_007016456.1

Inositol Metabolism
1. Methylmalonate-semialdehyde dehydrogenase (malonic semialdehyde) (MMSAD3), EC 1.2.1.27
   CoA + Malonate semialdehyde + NAD+ => Acetyl-CoA + CO2 + NADH  (cytosol)
   Genes: WP_007017278.1

Propanoate metabolism
1. (S)-Methylmalonate semialdehyde:NAD+ oxidoreductase (CoA-propanoylating) (MMTSAO), EC 1.2.1.27
   CoA + NAD+ + (S)-Methylmalonate semialdehyde => CO2 + NADH + Propanoyl-CoA  (cytosol)
   Genes: WP_007017278.1

Respiratory chain
1. NADPHQR
   H+ + NADPH + Menaquinone 6 => NADP+ + Menaquinol 6  (cytosol)
   Genes: WP_007018894.1

Other
1. Ammomnium proton dissociation (NH3c)
   H+ + Ammonia <=> Ammonium  (cytosol)
   Genes: none (spontaneous)

Biomass and maintenance functions
1. Nucleoside-triphosphatase (ATP) (NTP1), EC 3.6.4.9
   ATP + H2O => ADP + H+ + Phosphate  (cytosol)
   Genes: WP_007016565.1 or WP_007018356.1 or WP_007018491.1
2. ATP maintenance requirement (ATPM), EC 3.6.1.15, 3.6.1.3, 3.6.1.5
   ATP + H2O => ADP + H+ + Phosphate  (cytosol)
   Genes: none (spontaneous)

Membrane bioenergetics
1. Nitrate reductase (NTR3B)
   2 H+ [cytosol] + Nitrate [cytosol] + Menaquinol 7 [cytosol] => H2O [cytosol] + Nitrite [cytosol] + 2 H+ [extracellular space] + Menaquinone 7 [cytosol]

Nitrite metabolism
1. NTRARz
   Nitrate + Reduced thioredoxin => H2O + Nitrite + Oxidized thioredoxin  (cytosol)
   Genes: WP_007017206.1

Gluconeogenesis
1. Pyruvate dehydrogenase (lipoamide) (PDHa), EC 1.2.4.1
   H+ + Pyruvate + Lipoamide => CO2 + S-Acetyldihydrolipoamide  (cytosol)
   Genes: WP_007016569.1
2. Pyruvate dehydrogenase (dihydrolipoamide) reversible (PDHbr), EC 2.3.1.12
   CoA + S-Acetyldihydrolipoamide <=> Acetyl-CoA + Dihydrolipoamide  (cytosol)
   Genes: WP_007016568.1

Respiration
1. Polyphosphate kinase (PPK2r)
   ATP + Diphosphate => ADP + Inorganic triphosphate  (cytosol)
   Genes: WP_007016593.1

Pyrimidine metabolism
1. Pyruvate kinase(5) (PYK5), EC 2.7.1.40
   H+ + IDP + Phosphoenolpyruvate => ITP + Pyruvate  (cytosol)

Pentose and glucuronate interconversions
1. Ribitol transport in via proton symporter (Rbtt2)
   H+ [extracellular space] + Ribitol [extracellular space] => H+ [cytosol] + Ribitol [cytosol]
2. Ribitol dehydrogenase (RBTDG), EC 1.1.1.56
   NAD+ + Ribitol <=> H+ + NADH + D-Ribulose  (cytosol)
   Genes: WP_007018318.1

Nucleotides
1. Sulfate adenylyltransferase (SADT), EC 2.7.7.4
   ATP + H+ + Sulfate => Adenosine 5'-phosphosulfate + Diphosphate  (cytosol)
   Genes: WP_007018869.1 and WP_007018870.1

Alanine, aspartate and glutamate metabolism
1. Serine-pyruvate aminotransferase (SPTc), EC 2.6.1.51
   Pyruvate + L-Serine <=> L-Alanine + Hydroxypyruvate  (cytosol)
   Genes: WP_083771899.1

Oxidoreduction of electron transfer metabolites
1. Succinyl-coA reductase (NADPH) (SSCOARy), EC 1.2.1.76
   H+ + NADPH + Succinyl-CoA <=> CoA + NADP+ + Succinic semialdehyde  (cytosol)
   Genes: WP_007017326.1

SUCC transport
1. Succinate transport via ABC system (SUCCabc)
   ATP [cytosol] + H2O [cytosol] + Succinate [extracellular space] => ADP [cytosol] + H+ [cytosol] + Phosphate [cytosol] + Succinate [cytosol]
   Genes: WP_040297791.1

Cofactor and Prosthetic Group Metabolism
1. Hydrogen peroxide reductase (thioredoxin) (THIORDXi), EC 1.11.1.16
   Hydrogen peroxide + Reduced thioredoxin => 2 H2O + Oxidized thioredoxin  (cytosol)
   Genes: (WP_007016407.1 and WP_007017456.1) or (WP_007017247.1 and WP_007017995.1) or (WP_007017247.1 and WP_007019300.1)

UREA CYCLE
1. Urease (UREA), EC 3.5.1.5
   2 H+ + H2O + Urea => CO2 + 2 Ammonium  (cytosol)
   Genes: (WP_007016666.1 and WP_007016667.1 and WP_007016668.1) or (WP_007016665.1 and WP_007016666.1 and WP_007016667.1 and WP_007016668.1 and WP_007016669.1 and WP_083771864.1 and WP_083771869.1)